One subsystem of EMBL GEMs Selenihalanaerobacter shriftii ATCC BAA 73, a genome-scale metabolic model of Selenihalanaerobacter shriftii ATCC BAA 73: 3 reactions and 2 genes.
The model file names no subsystems; reactions are grouped by the subsystem or pathway that their identifiers have in BiGG, VMH, KEGG or MetaCyc, so a group may be only a fragment of its pathway.

reaction | equation | compartment | EC | gene rule | PMID
Fatty acid  CoA ligase  hexadecanoate | ATP + CoA + Hexadecanoate (n-C16:0) -> AMP + Palmitoyl-CoA (n-C16:0CoA) + Diphosphate | cytosol | 6.2.1.3 | WP_078808842.1 or WP_078809332.1 | -
Fatty acid  CoA ligase  hexadecenoate | ATP + CoA + Hexadecenoate (n-C16:1) -> AMP + Hexadecenoyl-CoA (n-C16:1CoA) + Diphosphate | cytosol | - | WP_078808842.1 or WP_078809332.1 | -
Fatty acid  CoA ligase  octadecenoate | ATP + CoA + Octadecenoate (n-C18:1) -> AMP + Octadecenoyl-CoA (n-C18:1CoA) + Diphosphate | cytosol | - | WP_078808842.1 or WP_078809332.1 | -

Subsystem: Fatty acid activation